Organism: Eutrema salsugineum
Source: EsalsugineumCyc enzyme list, placed on PMN pathways by enzyme name (computationally predicted pathway/genome database)

Reactions in order:
1. UDP-α-D-glucose => H2O + UDP-4-dehydro-6-deoxy-α-D-glucose (EC 4.2.1.76)
   enzyme: UDP-glucose 4,6-dehydratase, encoded by THHALV10020227M.G, THHALV10011290M.G, THHALV10018232M.G
2. UDP-4-dehydro-6-deoxy-α-D-glucose <=> UDP-4-dehydro-β-L-rhamnose (EC 5.1.3)
   enzyme: UDP-4-dehydro-6-deoxy-alpha-D-glucose 3,5-epimerase, encoded by THHALV10020227M.G, THHALV10011290M.G, THHALV10018232M.G, THHALV10023613M.G
3. UDP-4-dehydro-β-L-rhamnose + NADPH + H+ => UDP-β-L-rhamnose + NADP+ (EC 1.1.1)
   enzyme: UDP-4-keto-rhamnose-4-keto-reductase, encoded by THHALV10020227M.G, THHALV10011290M.G, THHALV10018232M.G, THHALV10023613M.G
4. UDP-α-D-glucose + H2O + 2 NAD+ => UDP-α-D-glucuronate + 2 NADH + 3 H+ (EC 1.1.1.22)
   enzyme: UDP-glucose 6-dehydrogenase, encoded by THHALV10027800M.G, THHALV10013414M.G, THHALV10004110M.G, THHALV10010007M.G
5. UDP-α-D-glucuronate + H+ => UDP-α-D-xylose + CO2 (EC 4.1.1.35)
   enzyme: UDP-xylose synthase, encoded by THHALV10016776M.G, THHALV10007880M.G, THHALV10007937M.G, THHALV10002602M.G, THHALV10025153M.G, THHALV10005973M.G, THHALV10014020M.G, THHALV10006498M.G, THHALV10001451M.G, THHALV10016891M.G, THHALV10010296M.G
6. H+ + UDP-α-D-glucuronate => UDP-D-apiose + CO2 (EC 4.1.1)
7. UDP-α-D-glucuronate => UDP-α-D-galacturonate (EC 5.1.3.6)
   enzyme: UDP-glucuronate 4-epimerase, encoded by THHALV10002521M.G, THHALV10028667M.G, THHALV10028672M.G, THHALV10025193M.G, THHALV10001454M.G
8. UDP-α-D-xylose <=> UDP-β-L-arabinopyranose (EC 5.1.3.5)
   enzyme: UDP-xylose 4-epimerase, encoded by THHALV10000899M.G, THHALV10025334M.G, THHALV10008065M.G, THHALV10025610M.G, THHALV10028777M.G, THHALV10023559M.G, THHALV10007740M.G, THHALV10023564M.G

Genes (32): THHALV10020227M.G, THHALV10011290M.G, THHALV10018232M.G, THHALV10023613M.G, THHALV10027800M.G, THHALV10013414M.G, THHALV10004110M.G, THHALV10010007M.G, THHALV10016776M.G, THHALV10007880M.G, THHALV10007937M.G, THHALV10002602M.G, THHALV10025153M.G, THHALV10005973M.G, THHALV10014020M.G, THHALV10006498M.G, THHALV10001451M.G, THHALV10016891M.G, THHALV10010296M.G, THHALV10002521M.G, THHALV10028667M.G, THHALV10028672M.G, THHALV10025193M.G, THHALV10001454M.G, THHALV10000899M.G, THHALV10025334M.G, THHALV10008065M.G, THHALV10025610M.G, THHALV10028777M.G, THHALV10023559M.G, THHALV10007740M.G, THHALV10023564M.G

Pathway name: UDP-sugars interconversion

Identifier: PWY-5114
Pathway class: Metabolite Interconversion; UDP-sugar Biosynthesis
Sub-pathways: UDP-α-D-galacturonate biosynthesis I (from UDP-D-glucuronate); UDP-α-D-xylose biosynthesis; UDP-β-L-arabinose biosynthesis I (from UDP-α-D-xylose); UDP-β-L-rhamnose biosynthesis
Linked pathways: UDP-α-D-galacturonate -> UDP-α-D-galacturonate biosynthesis II (from D-galacturonate); UDP-β-L-arabinopyranose -> UDP-β-L-arabinose biosynthesis II (from β-L-arabinose)
Evidence in the reference record: computational

Summary (from the reference record of this pathway):
This super-pathway shows the interconnectivity of UDP-sugars in plants. For additional details on the various sugars, see the individual subpathways.
